L-arginine biosynthesis in Mesorhizobium plurifarium

Class: Amino-acid biosynthesis. Proteins placed by automatic annotation (unreviewed entries).

Sub-pathway: N(2)-acetyl-L-ornithine from L-glutamate
Step 1 of 4: amino-acid N-acetyltransferase (EC 2.3.1.1); glutamate N-acetyltransferase (EC 2.3.1.35). Genes: argJ (MPL3356_40704, A0A090E960)
  L-glutamate + acetyl-CoA = N-acetyl-L-glutamate + CoA + H(+) [RHEA:24292]
  N(2)-acetyl-L-ornithine + L-glutamate = N-acetyl-L-glutamate + L-ornithine [RHEA:15349]
Step 2 of 4: acetylglutamate kinase (EC 2.7.2.8). Genes: argB (MPL3356_30037, A0A090DR66)
  N-acetyl-L-glutamate + ATP = N-acetyl-L-glutamyl 5-phosphate + ADP [RHEA:14629]
Step 3 of 4: N-acetyl-gamma-glutamyl-phosphate reductase (EC 1.2.1.38). Genes: argC (MPL3356_230092, A0A090DLR6)
  N-acetyl-L-glutamate 5-semialdehyde + phosphate + NADP(+) = N-acetyl-L-glutamyl 5-phosphate + NADPH + H(+) [RHEA:21588]
Step 4 of 4: acetylornithine transaminase (EC 2.6.1.11). Genes: astC (MPL3356_180033, A0A090DHH4)
  N(2)-acetyl-L-ornithine + 2-oxoglutarate = N-acetyl-L-glutamate 5-semialdehyde + L-glutamate [RHEA:18049]

Sub-pathway: carbamoyl phosphate from bicarbonate
Step 1 of 1: carbamoyl-phosphate synthase (glutamine-hydrolyzing) (EC 6.3.5.5). Genes: carA (MPL3356_120137, A0A090F073)
  hydrogencarbonate + L-glutamine + 2 ATP + H2O = carbamoyl phosphate + L-glutamate + 2 ADP + phosphate + 2 H(+) [RHEA:18633]
  L-glutamine + H2O = L-glutamate + NH4(+) [RHEA:15889]
Step 1 of 1: carbamoyl-phosphate synthase (glutamine-hydrolyzing) (EC 6.3.5.5); carbamoyl-phosphate synthase (ammonia) (EC 6.3.4.16). Genes: carB (MPL3356_330002, A0A090DUK4)
  hydrogencarbonate + L-glutamine + 2 ATP + H2O = carbamoyl phosphate + L-glutamate + 2 ADP + phosphate + 2 H(+) [RHEA:18633]
  hydrogencarbonate + NH4(+) + 2 ATP = carbamoyl phosphate + 2 ADP + phosphate + 2 H(+) [RHEA:18029]

Sub-pathway: L-arginine from L-ornithine and carbamoyl phosphate
Step 2 of 3: argininosuccinate synthase (EC 6.3.4.5). Genes: argG (MPL3356_40020, A0A090DZS9)
  L-citrulline + L-aspartate + ATP = 2-(N(omega)-L-arginino)succinate + AMP + diphosphate + H(+) [RHEA:10932]
Step 3 of 3: argininosuccinate lyase (EC 4.3.2.1). Genes: argH (MPL3356_40662, A0A090E3H4)
  2-(N(omega)-L-arginino)succinate = fumarate + L-arginine [RHEA:24020]
